Lipid metabolism > fatty acid metabolism > acetyl-CoA generation
Oryza sativa Japonica Group, MapMan bin assignment (MapMan store resource 541)

Identifier: 5.1.2
Parent bin: Lipid metabolism > fatty acid metabolism
Child terms with annotated genes: Lipid metabolism > fatty acid metabolism > acetyl-CoA generation > plastidial pyruvate kinase (4); Lipid metabolism > fatty acid metabolism > acetyl-CoA generation > plastidial pyruvate dehydrogenase complex (8); Lipid metabolism > fatty acid metabolism > acetyl-CoA generation > plastidial acetyl-CoA synthetase (2); Lipid metabolism > fatty acid metabolism > acetyl-CoA generation > malonyl-CoA decarboxylase (1)

Lipid metabolism > fatty acid metabolism > acetyl-CoA generation > plastidial pyruvate kinase (4):
LOC4327173, LOC4333694, LOC4342564, LOC4349454

Lipid metabolism > fatty acid metabolism > acetyl-CoA generation > plastidial pyruvate dehydrogenase complex (8):
- LOC4326849 (dihydrolipoyl dehydrogenase 1, chloroplastic)
- LOC4333564 (pyruvate dehydrogenase E1 component subunit beta-4, chloroplastic-like)
- LOC4334968 (pyruvate dehydrogenase E1 component subunit alpha-3, chloroplastic-like)
- LOC4337862 (dihydrolipoyl dehydrogenase 1, chloroplastic)
- LOC4345640 (dihydrolipoyllysine-residue acetyltransferase component 4 of pyruvate dehydrogenase complex, chloroplastic)
- LOC4347022 (dihydrolipoyllysine-residue acetyltransferase component 4 of pyruvate dehydrogenase complex, chloroplastic)
- LOC4351678 (dihydrolipoyllysine-residue acetyltransferase component 5 of pyruvate dehydrogenase complex, chloroplastic)
- LOC4352803 (pyruvate dehydrogenase E1 component subunit beta-3, chloroplastic-like)

Lipid metabolism > fatty acid metabolism > acetyl-CoA generation > plastidial acetyl-CoA synthetase (2):
LOC4329518 LOC4335745

Lipid metabolism > fatty acid metabolism > acetyl-CoA generation > malonyl-CoA decarboxylase (1):
- LOC4346967 (uncharacterized LOC4346967)
